Amino acids and related molecules in Desulfobacterium autotrophicum HRM2
Subsystem of EMBL GEMs Desulfobacterium autotrophicum HRM2, a genome-scale metabolic model of Desulfobacterium autotrophicum HRM2. It holds 13 reactions and 8 genes.
The model file names no subsystems; reactions are grouped by the subsystem or pathway that their identifiers have in BiGG, VMH, KEGG or MetaCyc, so a group may be only a fragment of its pathway.

- L-Arginine + H2O => Urea + L Ornithine in the cytosol. Arginase (EC 3.5.3.1), encoded by WP_041273282.1.
- 2-Oxoglutarate + L Ornithine => L-Glutamate + L-Glutamate 5-semialdehyde in the cytosol. Ornithine transaminase (EC 2.6.1.13), encoded by WP_015904221.1.
- L-Glutamate + 3-(Imidazol-4-yl)-2-oxopropyl phosphate => 2-Oxoglutarate + H+ + L-Histidinol phosphate in the cytosol. Histidinol phosphate transaminase (EC 2.6.1.9), encoded by WP_015904334.1.
- D-Alanyl-D-alanine + H2O => 2 D-Alanine in the extracellular space. D alanyl aminopeptidase (EC 3.4.13.22), encoded by WP_015903883.1.
- L-Glutamine + 5-[(5-phospho-1-deoxyribulos-1-ylamino)methylideneamino]-1-(5-phosphoribosyl)imidazole-4-carboxamide => 5-Amino-1-(5-Phospho-D-ribosyl)imidazole-4-carboxamide + D-erythro-1-(Imidazol-4-yl)glycerol 3-phosphate + L-Glutamate + 2 H+ in the cytosol. Imidazole glycerol 3 phosphate synthase (EC 2.4.2.-, 4.1.3.-, 4.3.2.), encoded by WP_015905388.1.
- D-erythro-1-(Imidazol-4-yl)glycerol 3-phosphate + H+ => H2O + 3-(Imidazol-4-yl)-2-oxopropyl phosphate in the cytosol. Imidazoleglycerol phosphate dehydratase (EC 4.2.1.19), encoded by WP_041273286.1.
- H2O + 4-Imidazolone-5-propanoate => N-Formimidoyl-L-glutamate in the cytosol. Imidazolonepropionase (EC 3.5.2, 3.5.2.7), encoded by WP_015906105.1.
- CoA + NAD+ + S Methylmalonate semialdehyde => CO2 + NADH + Propanoyl-CoA in the cytosol. Methylmalonate semialdehyde dehydrogenase  acylating, no gene assigned.
- O-Succinyl-L-homoserine + Methanethiol => H+ + L-Methionine + Succinate in the cytosol. O succinylhomoserine lyase  methanethiol (EC 4.2.99.9), no gene assigned.
- Hydrogen peroxide + L-Methionine => H2O + L methionine R oxide in the cytosol. L methionine R oxide  H2O2, encoded by WP_012663227.1.
- Reduced thioredoxin + L methionine R oxide => H2O + L-Methionine + Oxidized thioredoxin in the cytosol. L methionine R oxide reductase  trdrd, encoded by WP_012663227.1.
- Hydrogen peroxide + L-Methionine => H2O + L Methionine S oxide in the cytosol. L methionine S oxide reductase  H2O2, encoded by WP_012663227.1.
- Reduced thioredoxin + L Methionine S oxide => H2O + L-Methionine + Oxidized thioredoxin in the cytosol. L methionine S oxide reductase  trdrd (EC 1.8.4.13, 1.8.4.14), encoded by WP_012663227.1.